Histidine biosynthesis in Mammaliicoccus sciuri FDAARGOS 285

Genome GCF_002209165.2 (Bacilli); 10 of 11 orthologous groups present.

- PrsA, Phosphoribosylpyrophosphate synthetase (COG0462; EC 2.7.6.1): CEP64_RS25925 (WP_048541971.1, 320 aa)
- HisG, ATP phosphoribosyltransferase (COG0040; EC 2.4.2.17): CEP64_RS17515 (WP_025905120.1, 205 aa)
- HisI2, Phosphoribosyl-ATP pyrophosphohydrolase (COG0140; EC 3.6.1.31): CEP64_RS17480 (WP_088592248.1, 210 aa)
- HisI1, Phosphoribosyl-AMP cyclohydrolase (COG0139; EC 3.5.4.19): CEP64_RS17480 (WP_088592248.1, 210 aa)
- HisA, Phosphoribosylformimino-5-aminoimidazole carboxamide ribonucleotide (ProFAR) isomerase (COG0106; EC 5.3.1.16): CEP64_RS17490 (WP_084756450.1, 234 aa)
- HisF, Imidazole glycerol-phosphate, synthase subunit (COG0107; EC 4.3.2.10): CEP64_RS17485 (WP_088592249.1, 252 aa)
- HisH, Imidazole glycerol-phosphate synthase, glutamine amidotransferase subunit (COG0118; EC 4.3.2.10): CEP64_RS17495 (WP_088592250.1, 193 aa)
- HisB2, Imidazole glycerol-phosphate dehydratase (COG0131; EC 4.2.1.19): CEP64_RS17500 (WP_058591863.1, 192 aa)
- HIS2, Histidinol phosphatase, PHP family (COG1387; EC 3.1.3.15): CEP64_RS21845 (WP_084754809.1, 567 aa)
- HisD, Histidinol dehydrogenase (COG0141; EC 1.1.1.23): CEP64_RS17510 (WP_084756452.1, 418 aa), CEP64_RS27415 (WP_088592698.1, 425 aa)
Not found in this genome: HisB1/GmhB (COG0241)
